N-acetylneuraminate degradation in Jonesia denitrificans DSM 20603

Class: Amino-sugar metabolism. Proteins placed by automatic annotation (unreviewed entries).

Sub-pathway: D-fructose 6-phosphate from N-acetylneuraminate
Step 5 of 5: glucosamine-6-phosphate deaminase (EC 3.5.99.6). Genes: nagB (Jden_0237, C7QZ03)
  alpha-D-glucosamine 6-phosphate + H2O = beta-D-fructose 6-phosphate + NH4(+) [RHEA:12172]
